Methane metabolism - Stakelama tenebrarum
KEGG pathway spzr00680
Organism: Stakelama tenebrarum (Prokaryotes > Bacteria > Alphaproteobacteria > Stakelama)
The steps and any description are KEGG's general ones. This genome's genes are matched to them by orthology.
Class: Metabolism > Energy metabolism

Methane is metabolized principally by methanotrophs and methanogens in the global carbon cycle. Methanotrophs consume methane as the only source of carbon, while methanogens produce methane as a metabolic byproduct. Methylotrophs, which are microorganisms that can obtain energy for growth by oxidizing one-carbon compounds, such as methanol and methane, are situated between methanotrophs and methanogens. Methanogens can obtain energy for growth by converting a limited number of substrates to methane under anaerobic conditions. Three types of methanogenic pathways are known: CO2 to methane, methanol to methane, and acetate to methane. Methanogens use 2-mercaptoethanesulfonate (CoM; coenzyme M) as the terminal methyl carrier in methanogenesis and have four enzymes for CoM biosynthesis. Coenzyme B-Coenzyme M heterodisulfide reductase (Hdr), requiring for the final reaction steps of methanogenic pathway, is divided into two types: cytoplasmic HdrABC in most methanogens and membrane-bound HdrED in Methanosarcina species. In methanotrophs and methyltrophs methane is oxidized to form formaldehyde, which is at the diverging point for further oxidation to CO2 for energy source and assimilation for biosynthesis. There are three pathways that convert formaldehyde to C2 or C3 compounds: serine pathway, ribulose monophosphate pathway, and xylulose monophosphate pathway. The first two pathways are found in prokaryotes and the third is found in yeast. As a special case of methylotrophs, various amines can be used as carbon sources in trimethylamine metabolism.

Serine biosynthesis, glycerate-3P => serine (module M00020, complete in this genome)
Step 1: 3-Phospho-D-glycerate => 3-Phosphonooxypyruvate. 3-Phospho-D-glycerate + NAD+ <=> 3-Phosphonooxypyruvate + NADH + H+ (R01513, EC 1.1.1.95). Catalysed by D-3-phosphoglycerate dehydrogenase / 2-oxoglutarate reductase: G5C33_00625.
Step 2: 3-Phosphonooxypyruvate => O-Phospho-L-serine. O-Phospho-L-serine + 2-Oxoglutarate <=> 3-Phosphonooxypyruvate + L-Glutamate (R04173, EC 2.6.1.52). Catalysed by phosphoserine aminotransferase: G5C33_00630.
Step 3: O-Phospho-L-serine => L-Serine. O-Phospho-L-serine + H2O <=> L-Serine + Orthophosphate (R00582, EC 3.1.3.3). Catalysed by phosphoserine phosphatase: serB (G5C33_15180).

Formaldehyde assimilation, serine pathway (module M00346, partly present)
Step 1: Glycine => L-Serine. 5,10-Methylenetetrahydrofolate + Glycine + H2O <=> Tetrahydrofolate + L-Serine (R00945, EC 2.1.2.1). Catalysed by glycine hydroxymethyltransferase: G5C33_03445.
Step 2: L-Serine => Hydroxypyruvate. Reaction R00588. No gene is listed for this step.
Step 3: Hydroxypyruvate => D-Glycerate. Reaction R01388. No gene is listed for this step.
Step 4: D-Glycerate => 2-Phospho-D-glycerate. D-Glycerate + ATP <=> 2-Phospho-D-glycerate + ADP (R08572, EC 2.7.1.165). Catalysed by glycerate 2-kinase: G5C33_02495.
Step 5: 2-Phospho-D-glycerate <=> Phosphoenolpyruvate. 2-Phospho-D-glycerate <=> Phosphoenolpyruvate + H2O (R00658, EC 4.2.1.11). Catalysed by enolase 1/2/3: eno (G5C33_12210).
Step 6: Phosphoenolpyruvate => Oxaloacetate. Orthophosphate + Oxaloacetate <=> H2O + Phosphoenolpyruvate + CO2 (R00345, EC 4.1.1.31). Catalysed by phosphoenolpyruvate carboxylase: ppc (G5C33_00350).
Step 7: Oxaloacetate => (S)-Malate. (S)-Malate + NAD+ <=> Oxaloacetate + NADH + H+ (R00342, EC 1.1.1.37). Catalysed by malate dehydrogenase: mdh (G5C33_17975).
Step 8: (S)-Malate => L-Malyl-CoA. Reaction R01256. No gene is listed for this step.
Step 9: L-Malyl-CoA => Glyoxylate. Reaction R00473. No gene is listed for this step.
Step 10: Glyoxylate => Glycine. Reaction R00588. No gene is listed for this step.

Further reactions
  Acetate <=> Acetyl-CoA. ATP + Acetate + CoA <=> AMP + Diphosphate + Acetyl-CoA (R00235, EC 6.2.1.1). Catalysed by acetyl-CoA synthetase: G5C33_14270, acs (G5C33_18095).
  (2R)-3-Sulfolactate => 3-Sulfopyruvate. (2R)-3-Sulfolactate + NAD+ <=> 3-Sulfopyruvate + NADH + H+ (R07136, EC 1.1.1.37). Catalysed by malate dehydrogenase: mdh.
  Glycerone phosphate <=> D-Fructose 1,6-bisphosphate. D-Fructose 1,6-bisphosphate <=> Glycerone phosphate + D-Glyceraldehyde 3-phosphate (R01068, EC 4.1.2.13). Catalysed by fructose-bisphosphate aldolase, class I: G5C33_12530.
  D-Fructose 1,6-bisphosphate => D-Fructose 6-phosphate. D-Fructose 1,6-bisphosphate + H2O <=> D-Fructose 6-phosphate + Orthophosphate (R00762, EC 3.1.3.11). Catalysed by fructose-1,6-bisphosphatase II / sedoheptulose-1,7-bisphosphatase: glpX (G5C33_00395).
  D-Fructose 6-phosphate => D-Fructose 1,6-bisphosphate. ATP + D-Fructose 6-phosphate <=> ADP + D-Fructose 1,6-bisphosphate (R00756, EC 2.7.1.11). Catalysed by 6-phosphofructokinase 2: G5C33_07525.
  L-Serine => 5,10-Methylenetetrahydromethanopterin. L-Serine + 5,6,7,8-Tetrahydromethanopterin <=> 5,10-Methylenetetrahydromethanopterin + Glycine + H2O (R09099, EC 2.1.2.1). Catalysed by glycine hydroxymethyltransferase: G5C33_03445.
  2-Phospho-D-glycerate <=> 3-Phospho-D-glycerate (R01518, EC 5.4.2.11). Catalysed by 2,3-bisphosphoglycerate-dependent phosphoglycerate mutase: gpmA (G5C33_17525).
  Pyruvate => Phosphoenolpyruvate. ATP + Pyruvate + H2O <=> AMP + Phosphoenolpyruvate + Orthophosphate (R00199, EC 2.7.9.2). Catalysed by pyruvate, water dikinase: ppsA (G5C33_03030).
  S-(Hydroxymethyl)glutathione => S-Formylglutathione. S-(Hydroxymethyl)glutathione + NAD+ <=> S-Formylglutathione + NADH + H+ (R06983, EC 1.1.1.284). Catalysed by S-(hydroxymethyl)glutathione dehydrogenase / alcohol dehydrogenase: G5C33_04900.
  S-Formylglutathione => Formate. S-Formylglutathione + H2O <=> Formate + Glutathione (R00527, EC 3.1.2.12). Catalysed by S-formylglutathione hydrolase: fghA (G5C33_04885).

Compounds on the reference map, across all species
CO2; Pyruvate; Acetyl-CoA; Acetate; Oxaloacetate; Glycine; Glyoxylate; Formate; L-Serine; Formaldehyde; Phosphoenolpyruvate; L-Tyrosine; D-Fructose 6-phosphate; Tetrahydrofolate; Glycerone phosphate; D-Glyceraldehyde 3-phosphate; Methanol; 5,10-Methylenetetrahydrofolate; (S)-Malate; Hydroxypyruvate; Glycerone; 3-Phospho-D-glycerate; D-Ribulose 5-phosphate; Methylamine; Acetyl phosphate; D-Xylulose 5-phosphate; CO; D-Glycerate; 2-Oxoadipate; D-Fructose 1,6-bisphosphate; Tyramine; Dimethylamine; Trimethylamine; Sulfoacetaldehyde; 2-Phospho-D-glycerate; Methanofuran; Coenzyme F420; Formylmethanofuran; O-Phospho-L-serine; S-Formylglutathione; N-Methyl-L-glutamate; Reduced coenzyme F420; Trimethylamine N-oxide; 5,6,7,8-Tetrahydromethanopterin; 5-Formyl-5,6,7,8-tetrahydromethanopterin; Methane; 3-Phosphonooxypyruvate; Coenzyme M; 2-(Methylthio)ethanesulfonate; 5,10-Methenyltetrahydromethanopterin; L-Malyl-CoA; 5,10-Methylenetetrahydromethanopterin; 5-Methyl-5,6,7,8-tetrahydromethanopterin; Coenzyme B; 5-Amino-6-(1-D-ribitylamino)uracil; Coenzyme M 7-mercaptoheptanoylthreonine-phosphate heterodisulfide; 3-Sulfopyruvate; D-arabino-Hex-3-ulose 6-phosphate; (2R)-O-Phospho-3-sulfolactate; (2R)-3-Sulfolactate; S-(Hydroxymethyl)glutathione; (R)-(Homo)2-citrate; 2-Oxopimelate; 2-Oxosuberate; 7-Oxoheptanoic acid; 7-Mercaptoheptanoic acid; 7-Mercaptoheptanoylthreonine; (-)-threo-Iso(homo)2-citrate; (R)-(Homo)3-citrate; (-)-threo-Iso(homo)3-citrate; 5-Methyl-H4SPT; Tetrahydrosarcinapterin; Coenzyme F420-3; Coenzyme F420-1; Coenzyme F420-0; 7,8-Didemethyl-8-hydroxy-5-deazariboflavin; (2S)-Lactyl-2-diphospho-5'-guanosine; (2S)-2-Phospholactate; cis-(Homo)2-aconitate; cis-(Homo)3-aconitate; gamma-Glutamyltyramine; (5-Formylfuran-3-yl)methyl phosphate; [5-(Aminomethyl)furan-3-yl]methyl phosphate; [5-(Aminomethyl)furan-3-yl]methyl diphosphate; (4-{4-[2-(gamma-L-Glutamylamino)ethyl]phenoxymethyl}furan-2-yl)methanamine; 5-Amino-5-(4-hydroxybenzyl)-6-(D-ribitylimino)-5,6-dihydrouracil; Dehydro coenzyme F420-0; Enolpyruvoyl-2-diphospho-5'-guanosine

Modules complete in this genome
  Serine biosynthesis, glycerate-3P => serine (M00020)

Related pathways
  Glycolysis / Gluconeogenesis; Pentose phosphate pathway; Glycine, serine and threonine metabolism; Lysine biosynthesis; Glyoxylate and dicarboxylate metabolism; Other carbon fixation pathways; Riboflavin metabolism; Folate biosynthesis; Nitrogen metabolism; Sulfur metabolism
